NAD(+) biosynthesis in Nonlabens ponticola

Class: Cofactor biosynthesis. Proteins placed by automatic annotation (unreviewed entries).

Sub-pathway: quinolinate from L-kynurenine
Step 2 of 3: kynureninase (EC 3.7.1.3). Genes: kynU (EJ995_00360, A0A3S9MUA4)
  L-kynurenine + H2O = anthranilate + L-alanine + H(+) [RHEA:16813]
  3-hydroxy-L-kynurenine + H2O = 3-hydroxyanthranilate + L-alanine + H(+) [RHEA:25143]
Step 3 of 3: 3-hydroxyanthranilate 3,4-dioxygenase (EC 1.13.11.6). Genes: nbaC (EJ995_02935, A0A3S9MVT1)
  3-hydroxyanthranilate + O2 = (2Z,4Z)-2-amino-3-carboxymuconate 6-semialdehyde [RHEA:17953]

Sub-pathway: nicotinate D-ribonucleotide from quinolinate
Step 1 of 1: nicotinate-nucleotide diphosphorylase (carboxylating) (EC 2.4.2.19). Genes: nadC (EJ995_09510, A0A3S9MZ86)
  nicotinate beta-D-ribonucleotide + CO2 + diphosphate = quinolinate + 5-phospho-alpha-D-ribose 1-diphosphate + 2 H(+) [RHEA:12733]

Sub-pathway: deamido-NAD(+) from nicotinate D-ribonucleotide
Step 1 of 1: nicotinate-nucleotide adenylyltransferase (EC 2.7.7.18). Genes: nadD (EJ995_03515, A0A3S9MVX5)
  nicotinate beta-D-ribonucleotide + ATP + H(+) = deamido-NAD(+) + diphosphate [RHEA:22860]

Sub-pathway: NAD(+) from deamido-NAD(+) (ammonia route)
Step 1 of 1: NAD(+) synthase (EC 6.3.1.5). Genes: nadE (EJ995_12950, A0A3S9N136)
  deamido-NAD(+) + NH4(+) + ATP = AMP + diphosphate + NAD(+) + H(+) [RHEA:21188]
